Glycogen biosynthesis in Shewanella mangrovi

Class: Glycan biosynthesis. Proteins placed by automatic annotation (unreviewed entries).

Member: glucose-1-phosphate adenylyltransferase (EC 2.7.7.27). Genes: glgC (HR45_02305, A0A094JJ81)
  alpha-D-glucose 1-phosphate + ATP + H(+) = ADP-alpha-D-glucose + diphosphate [RHEA:12120]
Other members. Genes: glgB (HR45_02290, A0A094JGZ7)
